A KEGG organism pathway
Organism: Blastomyces gilchristii (Eukaryotes > Fungi > Ascomycetes > Eurotiomycetes)
Genes are placed on KEGG's reference pathway by orthology. The organism may not use every step.

Interactions and regulation (reference wiring, genes placed by orthology):
BDBG_02134 [HGS] binds BDBG_06627 [TSG101].
BDBG_05225 [RAN] binds BDBG_09476 [XPO1].

Genes:
BDBG_08095: peptidyl-prolyl cis-trans isomerase ssp-1 [K09578; EC 5.2.1.8]
BDBG_02807: SWI-SNF complex subunit [K11648]
BDBG_00650: mRNA transport regulator [K15436]
BDBG_02277: histone acetyltransferase [K06062; EC 2.3.1.48]
BDBG_07545: histone acetyltransferase [K06062; EC 2.3.1.48]
BDBG_02285: uncharacterized protein [K15183]
BDBG_03713: transcription elongation factor spt4 [K15171]
BDBG_02439: transcription initiation protein spt5 [K15172]
BDBG_09476: exportin KapK [K14290]
BDBG_05225: GTP-binding nuclear protein GSP1/Ran [K07936]
BDBG_02134: vacuolar protein sorting-associated protein 27 [K12182]
BDBG_06627: ESCRT-I component [K12183]
BDBG_03909: SNF7 family protein [K12195]
BDBG_02511: ESCRT-III component [K12194]
BDBG_04839: pH-response regulator protein palA/RIM20, variant [K12200]
BDBG_00476: vacuolar protein sorting-associated protein 4 [K12196]

This pathway is Viral life cycle - HIV-1 - Blastomyces gilchristii.
KEGG pathway bgh03250
Class: Genetic Information Processing > Information processing in viruses
